Gut microbiome atlas model msp_0834: Phenylalanine, tyrosine and tryptophan biosynthesis
Organism: unclassified Dialister (metagenomic species pangenome msp_0834)
19 reactions.
The model file names no subsystems; reactions are grouped by the subsystem or pathway that their identifiers have in BiGG, VMH, KEGG or MetaCyc, so a group may be only a fragment of its pathway.

reaction | equation | compartment | EC | gene rule | PMID
rxn00474: L-Serine hydro-lyase (adding indoleglycerol-phosphate) | L-Serine + indol → H2O + L-Tryptophan | cytosol | 4.2.1.20 | - | -
rxn00490: L-Arogenate hydro-lyase (decarboxylating) | H+ + Pretyrosine → H2O + CO2 + L-Phenylalanine | cytosol | 4.2.1.51, 4.2.1.91 | - | -
rxn01270: L-Aspartate:2-oxoglutarate aminotransferase | Oxaloacetate + Pretyrosine ⇌ L-Aspartate + Prephenate | cytosol | 2.6.1.57, 2.6.1.78 | - | -
rxn01000: Prephenate hydro-lyase (decarboxylating) | H+ + Prephenate → H2O + CO2 + Phenylpyruvate | cytosol | 4.2.1.51, 4.2.1.91 | - | -
rxn01268: Prephenate:NAD+ oxidoreductase(decarboxylating) | NAD + Prephenate → NADH + CO2 + p-hydroxyphenylpyruvate | cytosol | 1.3.1.12, 1.3.1.43, 1.3.1.52 | - | -
rxn01332: Phosphoenolpyruvate:D-erythrose-4-phosphate | H2O + Phosphoenolpyruvate + D-Erythrose4-phosphate → Phosphate + H+ + DAHP | cytosol | 2.5.1.54, 4.1.2.15 | - | -
rxn02212: 2-Dehydro-3-deoxy-D-arabino-heptonate 7-phosphate phosphate-lyase | DAHP → Phosphate + H+ + 5-Dehydroquinate | cytosol | 4.2.3.4, 4.6.1.3 | - | -
rxn02213: 3-Dehydroquinate hydro-lyase | 5-Dehydroquinate → H2O + 3-Dehydroshikimate | cytosol | 4.2.1.10 | - | -
rxn01740: Shikimate:NADP+ 5-oxidoreductase | NADP + Shikimate ⇌ NADPH + H+ + 3-Dehydroshikimate | cytosol | 1.1.1.25, 1.1.1.282 | - | -
rxn01682: (1S,2R)-1-C-(indol-3-yl)glycerol 3-phosphate | Glyceraldehyde3-phosphate + indol → Indoleglycerol phosphate | cytosol | 4.1.2.8, 4.2.1.20 | - | -
rxn01739: ATP:shikimate 3-phosphotransferase | ATP + Shikimate → ADP + 3-phosphoshikimate | cytosol | 2.7.1.71 | - | -
rxn02476: Phosphoenolpyruvate:3-phosphoshikimate | Phosphoenolpyruvate + 3-phosphoshikimate ⇌ Phosphate + H+ + 5-O--1-Carboxyvinyl-3-phosphoshikimate | cytosol | 2.5.1.19 | - | -
rxn01255: 5-O-(1-Carboxyvinyl)-3-phosphoshikimate phosphate-lyase | 5-O--1-Carboxyvinyl-3-phosphoshikimate → Phosphate + H+ + Chorismate | cytosol | 4.2.3.5 | - | -
rxn00726: Chorismate pyruvate-lyase (amino-accepting) | NH3 + Chorismate → H2O + Pyruvate + H+ + Anthranilate | cytosol | 4.1.3.27 | - | -
rxn00791: N-(5-Phospho-D-ribosyl)anthranilate:pyrophosphate | Anthranilate + PRPP → PPi + N-5-phosphoribosyl-anthranilate | cytosol | 2.4.2.18 | - | -
rxn02508: N-(5-Phospho-beta-D-ribosyl)anthranilate ketol-isomerase | N-5-phosphoribosyl-anthranilate ⇌ 1-(2-carboxyphenylamino)-1-deoxyribulose 5-phosphate | cytosol | 5.3.1.24 | - | -
rxn02507: 1-(2-Carboxyphenylamino)-1-deoxy-D-ribulose-5-phosphate | H+ + 1-(2-carboxyphenylamino)-1-deoxyribulose 5-phosphate → H2O + CO2 + Indoleglycerol phosphate | cytosol | 4.1.1.48 | - | -
rxn00727: Chorismate pyruvate-lyase (amino-accepting) | L-Glutamine + Chorismate → Pyruvate + L-Glutamate + H+ + Anthranilate | cytosol | 4.1.3.27 | - | -
rxn01256: Chorismate pyruvatemutase | Chorismate → Prephenate | cytosol | 5.4.99.5 | - | -